Secondary metabolism > terpenoids > carotenoid biosynthesis > carotenes > lycopene beta cyclase (LCY-b)
Spirodela polyrhiza, MapMan bin assignment (MapMan store resource 545)

Identifier: 9.1.6.1.6
Parent bin: Secondary metabolism > terpenoids > carotenoid biosynthesis > carotenes

Genes assigned to this bin (1):
- spipo12g0018200
